A KEGG organism pathway
Organism: Callithrix jacchus (white-tufted-ear marmoset) (Eukaryotes > Animals > Mammals > Primates)
Derived from the reference map by orthology, which does not show that the pathway is active here.

[Interactions and regulation (reference wiring, genes placed by orthology)]
CRB2/CRB1 binds CRB2/CRB1.
CDH1 binds CDH1.
PARD3 binds PARD6G/PARD6B/PARD6A.
PARD6G/PARD6B/PARD6A binds PRKCZ/PRKCI.
PATJ binds PALS1.
PALS1 binds AMOT.
AMOT binds YAP1/WWTR1.
WTIP/AJUBA/LIMD1 inhibits SAV1 and LATS1/LATS2.
LATS1/LATS2 inhibits YAP1/WWTR1 by phosphorylation.
The complex of LLGL1/LLGL2 + SCRIB + DLG1 group (DLG1, DLG2, DLG3, DLG4, DLG5) indirectly inhibits YAP1/WWTR1.
The complex of WWC1 + NF2 + FRMD1/FRMD6 indirectly activates STK3.
STK3 activates LATS1/LATS2 and MOB1A/MOB1B by phosphorylation.
BTRC/FBXW11 inhibits YAP1/WWTR1.
CSNK1D/CSNK1E inhibits YAP1/WWTR1.
The complex of YAP1/WWTR1 + TP73 induces expression of BBC3.
The complex of YAP1/WWTR1 + TEAD1 group (TEAD1, TEAD3, TEAD2, TEAD4) induces expression of CCN2 and GLI2/118149682 [GLI2].
TGFB1/TGFB2/TGFB3 activates TGFBR1/TGFBR2.
TGFBR1/TGFBR2 activates SMAD2/SMAD3 by phosphorylation.
SMAD2/SMAD3 activates BMPR1A/BMPR1B/BMPR2 and SMAD1 by phosphorylation.
SMAD2/SMAD3 binds SMAD4.
BMPR1A/BMPR1B/BMPR2 activates SMAD1 by phosphorylation.
SMAD1 binds SMAD4.
The complex of SMAD7 + YAP1 inhibits TGFBR1/TGFBR2 and SMAD2/SMAD3.
RASSF6 inhibits STK3.
RASSF1 activates STK3.
PPP2CB group (PPP2CB, PPP2CA, PPP2R1B, PPP2R1A, PPP2R2D, PPP2R2A, PPP2R2B, PPP2R2C) inhibits STK3 by dephosphorylation.
PPP2CB group activates YAP1/WWTR1 by dephosphorylation.
The complex of PPP1CA group (PPP1CA, PPP1CB, PPP1CC, 100410496 [PPP1C], 100391612 [PPP1C]) + TP53BP2 activates YAP1/WWTR1 by dephosphorylation.
YAP1/WWTR1 induces expression of AREG, BIRC5, AFP, ITGB2 and FGF1.
The complex of SMAD4 + YAP1/WWTR1 + SMAD2/SMAD3 induces expression of SMAD7, SERPINE1 and CCN2.
BMP2 group (BMP2, BMP4, BMP5, BMP6, BMP7, BMP8A, GDF5, GDF6, GDF7, AMH) activates BMPR1A/BMPR1B/BMPR2.
WNT1 group (WNT1, WNT2B, WNT2, WNT3A, WNT3, WNT4, WNT5A, WNT5B, WNT6, WNT7B, WNT7A, WNT8B, WNT8A, WNT9A, WNT9B, WNT10A, WNT10B, WNT11, WNT16) activates FZD7 group (FZD7, FZD1, FZD2, FZD3, FZD4, FZD5, FZD8, FZD6, FZD9, FZD10).
FZD7 group activates DVL3 group (DVL3, DVL2, DVL1, 118154524 [DVL]).
The complex of CSNK1D/CSNK1E + DVL3 group inhibits GSK3B.
GSK3B inhibits the complex of CTNNB1 + APC2/APC + AXIN1/AXIN2 by phosphorylation.
The complex of WWTR1 + YWHAQ group (YWHAQ, YWHAZ, YWHAB, YWHAE, YWHAH, YWHAG, 100408751 [YWHAB_Q_Z], 118143745 [YWHAB_Q_Z], 100390011 [YWHAE]) inhibits CSNK1D/CSNK1E.
CTNNB1 activates TCF7 group (TCF7, TCF7L1, TCF7L2, LEF1).
The complex of SMAD1 + SMAD4 + YAP1 induces expression of ID1 and ID2.
The complex of TCF7 group + TEAD1 group + YAP1 induces expression of AXIN1/AXIN2, NKD2/NKD1, MYC, CCND1/CCND2/CCND3, SOX2, SNAI2 and BIRC2/BIRC3/BIRC5.
ACTG1 group (ACTG1, ACTB, 100398645 [ACTB_G1], 100404409 [ACTB_G1], 100406907 [ACTB_G1], 100410882 [ACTB_G1], 100412618 [ACTB_G1], 100388094 [ACTB_G1], 100401391 [ACTB_G1], 118150586 [ACTB_G1]) indirectly activates STK3.
CTNNA2/CTNNA3/CTNNA1 activates YWHAQ group.
YWHAQ group binds YAP1/WWTR1.

[Genes]
CRB2 (100392496): protein crumbs homolog 2 isoform X1 [K16681]
CRB1 (100385306): protein crumbs homolog 1 [K16681]
PARD3 (100393064): partitioning defective 3 homolog isoform X1 [K04237]
PARD6G (100403482): partitioning defective 6 homolog gamma [K06093]
PARD6B (100388182): partitioning defective 6 homolog beta isoform X1 [K06093]
PARD6A (100391194): partitioning defective 6 homolog alpha isoform X2 [K06093]
PRKCZ (100394749): protein kinase C zeta type isoform X2 [K18952; EC 2.7.11.13]
PRKCI (100399514): protein kinase C iota type isoform X1 [K06069; EC 2.7.11.13]
PATJ (100409152): inaD-like protein isoform X22 [K06092]
PALS1 (100398752): protein PALS1 isoform X1 [K06091]
AMOT (100400029): angiomotin isoform X1 [K16819]
YAP1 (100393920): transcriptional coactivator YAP1 isoform X4 [K16687]
WWTR1 (100401831): WW domain-containing transcription regulator protein 1 isoform X2 [K16820]
CDH1 (100398679): cadherin-1 [K05689]
WTIP (100399549): Wilms tumor protein 1-interacting protein [K16682]
AJUBA (100392345): LIM domain-containing protein ajuba isoform X1 [K16682]
LIMD1 (100394908): LIM domain-containing protein 1 [K16682]
NF2 (100413257): merlin isoform X1 [K16684]
WWC1 (100413386): protein KIBRA isoform X1 [K16685]
FRMD1 (100396879): LOW QUALITY PROTEIN: FERM domain-containing protein 1 [K16821]
FRMD6 (100391018): FERM domain-containing protein 6 isoform X1 [K16822]
SAV1 (100415144): protein salvador homolog 1 [K16686]
STK3 (100387692): serine/threonine-protein kinase 3 isoform X1 [K04412]
RASSF6 (100390956): ras association domain-containing protein 6 isoform X1 [K09854]
RASSF1 (100407858): ras association domain-containing protein 1 isoform X1 [K09850]
PPP2CB (100395261): serine/threonine-protein phosphatase 2A catalytic subunit beta isoform [K04382; EC 3.1.3.16]
PPP2CA (100398536): serine/threonine-protein phosphatase 2A catalytic subunit alpha isoform [K04382; EC 3.1.3.16]
PPP2R1B (100408674): serine/threonine-protein phosphatase 2A 65 kDa regulatory subunit A beta isoform isoform X3 [K03456]
PPP2R1A (100413664): serine/threonine-protein phosphatase 2A 65 kDa regulatory subunit A alpha isoform [K03456]
PPP2R2D (100385385): serine/threonine-protein phosphatase 2A 55 kDa regulatory subunit B delta isoform isoform X1 [K04354]
PPP2R2A (100407485): serine/threonine-protein phosphatase 2A 55 kDa regulatory subunit B alpha isoform isoform X3 [K04354]
PPP2R2B (100407627): serine/threonine-protein phosphatase 2A 55 kDa regulatory subunit B beta isoform isoform X6 [K04354]
PPP2R2C (100386371): protein phosphatase 2, regulatory subunit B, gamma isoform X3 [K04354]
LATS1 (100410314): serine/threonine-protein kinase LATS1 isoform X1 [K08791; EC 2.7.11.1]
LATS2 (100414392): serine/threonine-protein kinase LATS2 isoform X1 [K08791; EC 2.7.11.1]
MOB1A (100402887): MOB kinase activator 1A isoform X1 [K06685]
MOB1B (103792004): MOB kinase activator 1B isoform X7 [K06685]
100410496: serine/threonine-protein phosphatase PP1-gamma catalytic subunit-like [K06269; EC 3.1.3.16]
PPP1CA (100396453): serine/threonine-protein phosphatase PP1-alpha catalytic subunit [K06269; EC 3.1.3.16]
PPP1CB (100394435): serine/threonine-protein phosphatase PP1-beta catalytic subunit isoform X1 [K06269; EC 3.1.3.16]
100391612: serine/threonine-protein phosphatase PP1-gamma catalytic subunit-like [K06269; EC 3.1.3.16]
PPP1CC (100402258): serine/threonine-protein phosphatase PP1-gamma catalytic subunit [K06269; EC 3.1.3.16]
TP53BP2 (100404852): apoptosis-stimulating of p53 protein 2 isoform X2 [K16823]
LLGL1 (100395080): lethal(2) giant larvae protein homolog 1 isoform X1 [K06094]
LLGL2 (100389428): LLGL scribble cell polarity complex component 2 isoform X1 [K06094]
SCRIB (100407391): protein scribble homolog isoform X2 [K16175]
DLG1 (100401687): disks large homolog 1 isoform X23 [K12076]
DLG2 (100414556): disks large homolog 2 isoform X23 [K12075]
DLG3 (100413310): LOW QUALITY PROTEIN: disks large homolog 3 [K21098]
DLG4 (100398576): disks large homolog 4 isoform X7 [K11828]
DLG5 (100401919): LOW QUALITY PROTEIN: disks large homolog 5 [K24050]
CSNK1D (100395325): casein kinase I isoform X2 [K08959; EC 2.7.11.1]
CSNK1E (100407384): casein kinase I isoform X1 [K08960; EC 2.7.11.1]
BTRC (100389218): F-box/WD repeat-containing protein 1A isoform X1 [K03362]
FBXW11 (100402300): F-box/WD repeat-containing protein 11 isoform X2 [K03362]
TP73 (100393670): tumor protein p73 isoform X1 [K10148]
BBC3 (100387604): LOW QUALITY PROTEIN: bcl-2-binding component 3 [K10132]
TEAD1 (100396329): transcriptional enhancer factor TEF-1 isoform X1 [K09448]
TEAD3 (100412927): transcriptional enhancer factor TEF-5 isoform X1 [K09448]
TEAD2 (100409116): transcriptional enhancer factor TEF-4 isoform X1 [K09448]
TEAD4 (100386200): transcriptional enhancer factor TEF-3 isoform X1 [K09448]
CCN2 (100412819): CCN family member 2 [K06827]
GLI2 (100413916): zinc finger protein GLI2 isoform X1 [K16798]
118149682: LOW QUALITY PROTEIN: zinc finger protein GLI2-like [K16798]
AREG (100387931): amphiregulin [K09782]
BIRC5 (100398121): baculoviral IAP repeat-containing protein 5 isoform X2 [K08731]
AFP (100391306): alpha-fetoprotein [K16144]
ITGB2 (100402685): integrin beta-2 isoform X2 [K06464]
FGF1 (100392014): fibroblast growth factor 1 isoform X1 [K18496]
TGFB1 (100401979): transforming growth factor beta-1 proprotein isoform X2 [K13375]
TGFB2 (100390586): transforming growth factor beta-2 proprotein isoform X2 [K13376]
TGFB3 (100392463): transforming growth factor beta-3 proprotein isoform X1 [K13377]
TGFBR1 (100389596): TGF-beta receptor type-1 isoform X2 [K04674; EC 2.7.11.30]
TGFBR2 (100404359): TGF-beta receptor type-2 isoform X1 [K04388; EC 2.7.11.30]
SMAD7 (100405407): mothers against decapentaplegic homolog 7 isoform X1 [K19631]
SMAD2 (100396826): mothers against decapentaplegic homolog 2 isoform X1 [K04500]
SMAD3 (100393808): mothers against decapentaplegic homolog 3 isoform X2 [K23605]
SMAD4 (100409302): mothers against decapentaplegic homolog 4 isoform X1 [K04501]
SERPINE1 (100385528): plasminogen activator inhibitor 1 isoform X1 [K03982]
BMP2 (100408260): bone morphogenetic protein 2 [K21283]
BMP4 (100398270): bone morphogenetic protein 4 isoform X1 [K04662]
BMP5 (100407531): bone morphogenetic protein 5 isoform X1 [K04663]
BMP6 (100396509): bone morphogenetic protein 6 [K16620]
BMP7 (100402827): bone morphogenetic protein 7 isoform X1 [K16621]
BMP8A (100398735): bone morphogenetic protein 8A isoform X5 [K16622]
GDF5 (100393400): growth/differentiation factor 5 [K04664]
GDF6 (118148537): growth/differentiation factor 6 [K20012]
GDF7 (100389360): growth/differentiation factor 7 [K20013]
AMH (100406441): muellerian-inhibiting factor isoform X1 [K04665]
BMPR1A (100402757): bone morphogenetic protein receptor type-1A isoform X1 [K04673; EC 2.7.11.30]
BMPR1B (100397724): bone morphogenetic protein receptor type-1B isoform X1 [K13578; EC 2.7.11.30]
BMPR2 (100402963): bone morphogenetic protein receptor type-2 [K04671; EC 2.7.11.30]
SMAD1 (100402435): mothers against decapentaplegic homolog 1 [K04676]
ID1 (100412122): DNA-binding protein inhibitor ID-1 [K04680]
ID2 (100408338): DNA-binding protein inhibitor ID-2 isoform X2 [K17693]
WNT1 (100389319): proto-oncogene Wnt-1 [K03209]
WNT2B (100395234): protein Wnt-2b [K00182]
WNT2 (100411308): protein Wnt-2 [K00182]
WNT3A (100385309): protein Wnt-3a [K00312]
WNT3 (100398579): proto-oncogene Wnt-3 [K00312]
WNT4 (100387135): protein Wnt-4 [K00408]
WNT5A (100401066): protein Wnt-5a isoform X2 [K00444]
WNT5B (100405273): protein Wnt-5b [K00444]
WNT6 (100394855): protein Wnt-6 [K00445]
WNT7B (100414221): protein Wnt-7b isoform X2 [K00572]
WNT7A (100387909): protein Wnt-7a [K00572]
WNT8B (100414921): protein Wnt-8b [K00714]
WNT8A (100402422): protein Wnt-8a [K00714]
WNT9A (100397032): protein Wnt-9a isoform X2 [K01064]
WNT9B (100393646): protein Wnt-9b [K01064]
WNT10A (100395222): protein Wnt-10a [K01357]
WNT10B (100388949): protein Wnt-10b [K01357]
WNT11 (100398625): protein Wnt-11 isoform X1 [K01384]
WNT16 (100387388): protein Wnt-16 isoform X1 [K01558]
FZD7 (100401631): frizzled-7 [K02432]
FZD1 (100404550): frizzled-1 [K02432]
FZD2 (100409481): frizzled-2 [K02235]
FZD3 (100396334): frizzled-3 isoform X1 [K02329]
FZD4 (100403228): frizzled-4 isoform X1 [K02354]
FZD5 (100410939): frizzled-5 [K02375]
FZD8 (100398598): frizzled-8 [K02375]
FZD6 (100387077): frizzled-6 [K02376]
FZD9 (100403975): frizzled-9 [K02842]
FZD10 (100398976): frizzled-10 [K02842]
DVL3 (100390081): segment polarity protein dishevelled homolog DVL-3 isoform X1 [K02353]
DVL2 (100398229): segment polarity protein dishevelled homolog DVL-2 isoform X1 [K02353]
DVL1 (100388569): segment polarity protein dishevelled homolog DVL-1 isoform X3 [K02353]
118154524: segment polarity protein dishevelled [K02353]
YWHAQ (100405784): 14-3-3 protein theta [K16197]
YWHAZ (100411134): 14-3-3 protein zeta/delta [K16197]
YWHAB (100405841): 14-3-3 protein beta/alpha [K16197]
100408751: 14-3-3 protein theta-like [K16197]
118143745: 14-3-3 protein zeta/delta-like [K16197]
100390011: uncharacterized protein LOC100390011 [K06630]
YWHAE (100400280): 14-3-3 protein epsilon isoform X1 [K06630]
YWHAH (100402417): 14-3-3 protein eta [K16198]
YWHAG (100408839): 14-3-3 protein gamma [K16198]
GSK3B (100387683): glycogen synthase kinase-3 beta isoform X1 [K03083; EC 2.7.11.26]
CTNNB1 (100395047): catenin beta-1 isoform X1 [K02105]
APC2 (100397972): adenomatous polyposis coli protein 2 isoform X2 [K02085]
APC (100385653): adenomatous polyposis coli protein isoform X1 [K02085]
AXIN1 (100392475): axin-1 isoform X1 [K02157]
AXIN2 (100400518): axin-2 isoform X1 [K04385]
NKD2 (100395772): protein naked cuticle homolog 2 isoform X1 [K03213]
NKD1 (100405821): protein naked cuticle homolog 1 [K03213]
TCF7 (100399154): transcription factor 7 isoform X2 [K02620]
TCF7L1 (100403963): transcription factor 7-like 1 isoform X2 [K04490]
TCF7L2 (100406757): transcription factor 7-like 2 isoform X1 [K04491]
LEF1 (100399759): lymphoid enhancer-binding factor 1 isoform X5 [K04492]
MYC (100407754): myc proto-oncogene protein [K04377]
CCND1 (103796419): G1/S-specific cyclin-D1 [K04503]
CCND2 (100390172): G1/S-specific cyclin-D2 [K10151]
CCND3 (100408249): G1/S-specific cyclin-D3 isoform X1 [K10152]
SOX2 (100407856): transcription factor SOX-2 [K16796]
SNAI2 (100404347): zinc finger protein SNAI2 [K05706]
BIRC2 (100394418): baculoviral IAP repeat-containing protein 2 isoform X1 [K16060]
BIRC3 (100399118): baculoviral IAP repeat-containing protein 3 isoform X1 [K16060]
100398645: actin, cytoplasmic 2-like [K05692]
100404409: actin, cytoplasmic 1-like [K05692]
100406907: actin, cytoplasmic 2-like [K05692]
100410882: actin, cytoplasmic 2-like [K05692]
100412618: actin, cytoplasmic 1 [K05692]
ACTG1 (100409006): actin, cytoplasmic 2 [K05692]
100388094: actin, cytoplasmic 2 [K05692]
ACTB (100406296): actin, cytoplasmic 1 [K05692]
100401391: actin, cytoplasmic 2-like [K05692]
118150586: actin, cytoplasmic 2-like [K05692]
CTNNA2 (100390556): catenin alpha-2 isoform X6 [K05691]
CTNNA3 (100396596): catenin alpha-3 isoform X1 [K05691]
CTNNA1 (100407624): catenin alpha-1 isoform X2 [K05691]

This pathway is Hippo signaling pathway - Callithrix jacchus (white-tufted-ear marmoset).
KEGG pathway cjc04390
Class: Environmental Information Processing > Signal transduction

Hippo signaling is an evolutionarily conserved signaling pathway that controls organ size from flies to humans. In humans and mice, the pathway consists of the MST1 and MST2 kinases, their cofactor Salvador and LATS1 and LATS2. In response to high cell densities, activated LATS1/2 phosphorylates the transcriptional coactivators YAP and TAZ, promoting its cytoplasmic localization, leading to cell apoptosis and restricting organ size overgrowth. When the Hippo pathway is inactivated at low cell density, YAP/TAZ translocates into the nucleus to bind to the transcription enhancer factor (TEAD/TEF) family of transcriptional factors to promote cell growth and proliferation. YAP/TAZ also interacts with other transcriptional factors or signaling molecules, by which Hippo pathway-mediated processes are interconnected with those of other key signaling cascades, such as those mediated by TGF-beta and Wnt growth factors.

[Related pathways]
Ubiquitin mediated proteolysis; Wnt signaling pathway; TGF-beta signaling pathway; Adherens junction; Tight junction
